Organism: Micromonospora phaseoli. Proteins placed by automatic annotation (unreviewed entries).

Sub-pathway: D-alanine from L-alanine
Step 1 of 1: alanine racemase (EC 5.1.1.1). Genes: SAMN05443287_103398 (A0A1H6X337)
  L-alanine = D-alanine [RHEA:20249]

Pathway: D-alanine biosynthesis (amino-acid biosynthesis) in Micromonospora phaseoli.
